Sulfur metabolism in Octodon degus

Class: Energy metabolism. Proteins placed by automatic annotation (unreviewed entries).

Member: sulfite oxidase (EC 1.8.3.1). Genes: Suox (A0A6P6DSW8)
  sulfite + O2 + H2O = sulfate + H2O2 [RHEA:24600]
